L-phenylalanine degradation in Nocardia veterana

Class: Amino-acid degradation. Proteins placed by automatic annotation (unreviewed entries).

Other members. Genes: fahA (HGA07_15690, A0A7X6LYQ0)
